Ascorbate and aldarate metabolism - Aristolochia californica
KEGG pathway acak00053
Organism: Aristolochia californica (Eukaryotes > Plants > other Core angiosperms > Birthwort family)
Derived from the reference map by orthology, which does not show that the pathway is active here.
Only part of this genome's gene assignments is listed here.
Class: Metabolism > Carbohydrate metabolism

## UDP-GlcA biosynthesis, myo-inositol => GlcA => UDP-GlcA (module M00994, complete in this genome)
Step 1: myo-Inositol => D-Glucuronate. myo-Inositol + Oxygen <=> D-Glucuronate + H2O (R01184, EC 1.13.99.1). Catalysed by inositol oxygenase: 137945621, 137945942.
Step 2: D-Glucuronate <=> D-Glucuronate 1-phosphate. ATP + D-Glucuronate <=> ADP + D-Glucuronate 1-phosphate (R01476, EC 2.7.1.43). Catalysed by glucuronokinase: 137965368.
Step 3: D-Glucuronate 1-phosphate => UDP-glucuronate. UTP + D-Glucuronate 1-phosphate <=> Diphosphate + UDP-glucuronate (R01381, EC 2.7.7.64). Catalysed by UDP-sugar pyrophosphorylase: 137955660.

## Ascorbate biosynthesis, plants, fructose-6P => ascorbate (module M00114, partly present)
Step 1: D-Fructose 6-phosphate => D-Mannose 6-phosphate. Reaction R00772.
Step 2: D-Mannose 6-phosphate <=> D-Mannose 1-phosphate (R01818, EC 5.4.2.8). Catalysed by phosphomannomutase: 137938691.
Step 3: D-Mannose 1-phosphate => GDP-mannose. Reaction R00885.
Step 4: GDP-mannose <=> GDP-L-galactose (R00889, EC 5.1.3.18). Catalysed by GDP-D-mannose 3', 5'-epimerase: 137948586.
Step 5: GDP-L-galactose => beta-L-Galactose 1-phosphate. Reaction R07678.
Step 6: beta-L-Galactose 1-phosphate => L-Galactose. beta-L-Galactose 1-phosphate + H2O <=> L-Galactose + Orthophosphate (R07674, EC 3.1.3.93). Catalysed by inositol-phosphate phosphatase / L-galactose 1-phosphate phosphatase: 137940292; inositol-phosphate phosphatase / L-galactose 1-phosphate phosphatase / histidinol-phosphatase: 137941116.
Step 7: L-Galactose => L-Galactono-1,4-lactone. L-Galactose + NAD+ <=> L-Galactono-1,4-lactone + NADH + H+ (R07675, EC 1.1.1.316). Catalysed by L-galactose dehydrogenase: 137953142.
Step 8: L-Galactono-1,4-lactone => Ascorbate. L-Galactono-1,4-lactone + 2 Ferricytochrome c <=> Ascorbate + 2 Ferrocytochrome c + 2 H+ (R00640, EC 1.3.2.3). Catalysed by L-galactono-1,4-lactone dehydrogenase: 137955445.

## Further reactions
- D-Glucuronate <=> L-Gulonate. L-Gulonate + NADP+ <=> D-Glucuronate + NADPH + H+ (R01481, EC 1.1.1.2). Catalysed by alcohol dehydrogenase (NADP+): 137942052.
- UDP-glucuronate <=> UDP-D-galacturonate (R01385, EC 5.1.3.6). Catalysed by UDP-glucuronate 4-epimerase: 137945209, 137952173.
- D-Glucuronolactone <=> D-Glucarate. D-Glucuronolactone + NAD+ + 2 H2O <=> D-Glucarate + NADH + H+ (R02957, EC 1.2.1.3). Catalysed by aldehyde dehydrogenase (NAD+): 137940371, 137958842; aldehyde dehydrogenase family 7 member A1: 137960103.
- 2,5-Dioxopentanoate <=> 2-Oxoglutarate. 2,5-Dioxopentanoate + NADP+ + H2O <=> 2-Oxoglutarate + NADPH + H+ (R00264, EC 1.2.1.3). Catalysed by aldehyde dehydrogenase (NAD+): 137940371, 137958842.
- Monodehydroascorbate => Ascorbate. NAD+ + 2 Ascorbate <=> NADH + 2 Monodehydroascorbate + H+ (R00095, EC 1.6.5.4). Catalysed by monodehydroascorbate reductase (NADH): 137941451.
- Ascorbate => Dehydroascorbate. Ascorbate + 2 Ferricytochrome c <=> Dehydroascorbate + 2 Ferrocytochrome c + 2 H+ (R07679, EC 1.3.2.3). Catalysed by L-galactono-1,4-lactone dehydrogenase: 137955445.
- Ascorbate => Monodehydroascorbate. 2 Ascorbate + Hydrogen peroxide <=> 2 Monodehydroascorbate + 2 H2O (R09540, EC 1.11.1.11). Catalysed by L-ascorbate peroxidase: 137938665, 137950864.
- GDP-mannose <=> GDP-L-gulose (R07672, EC 5.1.3.18). Catalysed by GDP-D-mannose 3', 5'-epimerase: 137948586.
- GDP-L-gulose <=> GDP-L-galactose (R07673, EC 5.1.3.-). Catalysed by GDP-D-mannose 3', 5'-epimerase: 137948586.

## Modules complete in this genome
- UDP-GlcA/GalA biosynthesis, UDP-Glc => UDP-GlcA => UDP-GalA (M00999)
- UDP-GlcA biosynthesis, myo-inositol => GlcA => UDP-GlcA (M00994)
